One subsystem of EMBL GEMs Corynebacterium mustelae DSM 45274, a genome-scale metabolic model of Corynebacterium mustelae DSM 45274: 6 reactions and 4 genes.
The model file names no subsystems; reactions are grouped by the subsystem or pathway that their identifiers have in BiGG, VMH, KEGG or MetaCyc, so a group may be only a fragment of its pathway.

reaction | equation | compartment | EC | gene rule | PMID
4 hydroxyphenylacetate 3 monooxygenase FADH2 | FADH2 + O2 + 4-Hydroxyphenylacetate -> FAD + H2O + 3-4-Dihydroxyphenylacetate | cytosol | 1.14.14.9 | WP_047261685.1 | -
3 4 dihydroxyphenylacetate 2 3 dioxygenase | O2 + 3-4-Dihydroxyphenylacetate -> H+ + 2-Hydroxy-5-carboxymethylmuconate-Semialdehyde | cytosol | 1.13.11.15 | - | -
4 carboxy 2 hydroxymuconate 6 semialdehyde dehydrogenase | H2O + NAD+ + 2-Hydroxy-5-carboxymethylmuconate-Semialdehyde -> 2 H+ + NADH + 5-Carboxymethyl-2-hydroxymuconate | cytosol | 1.2.1.60 | - | -
5 carboxymethyl 2 hydroxymuconate delta isomerase | 5-Carboxymethyl-2-hydroxymuconate -> 5-Carboxy-2-oxohept-3-enedioate | cytosol | 5.3.3.10 | - | -
5 carboxy 2 oxohept 3 enedioate decarboxylation | H+ + 5-Carboxy-2-oxohept-3-enedioate -> CO2 + 2-Hydroxyhepta-2-4-dienedioate | cytosol | - | WP_047261907.1 or WP_052844537.1 | -
4 hydroxyphenylacetate 3 monooxygenase nadh | H+ + NADH + O2 + 4-Hydroxyphenylacetate -> H2O + NAD+ + 3-4-Dihydroxyphenylacetate | cytosol | 1.14.14.9 | WP_047261683.1 or WP_047261685.1 | -

Genes: WP_047261685.1, WP_047261683.1, WP_047261907.1, WP_052844537.1

Subsystem: 4 hydroxyphenylacetate catabolism